1-deoxy-D-xylulose 5-phosphate biosynthesis in Arcobacter caeni

Class: Metabolic intermediate biosynthesis. Proteins placed by automatic annotation (unreviewed entries).

Sub-pathway: 1-deoxy-D-xylulose 5-phosphate from D-glyceraldehyde 3-phosphate and pyruvate
Step 1 of 1: 1-deoxy-D-xylulose-5-phosphate synthase (EC 2.2.1.7). Genes: dxs (B0174_05440, A0A363D144)
  D-glyceraldehyde 3-phosphate + pyruvate + H(+) = 1-deoxy-D-xylulose 5-phosphate + CO2 [RHEA:12605]
